Phosphatidylethanolamine biosynthesis in Marilutibacter alkalisoli

Class: Phospholipid metabolism. Proteins placed by automatic annotation (unreviewed entries).

Sub-pathway: phosphatidylethanolamine from CDP-diacylglycerol
Step 2 of 2: phosphatidylserine decarboxylase (EC 4.1.1.65). Genes: psd (FKV23_06615, A0A514BQY4)
  a 1,2-diacyl-sn-glycero-3-phospho-L-serine + H(+) = a 1,2-diacyl-sn-glycero-3-phosphoethanolamine + CO2 [RHEA:20828]
